Valine, leucine and isoleucine biosynthesis - Schaalia meyeri
KEGG pathway amy00290
Organism: Schaalia meyeri (Prokaryotes > Bacteria > Actinomycetota > Schaalia)
Projected from a reference pathway through KEGG orthologs, so not all of it need apply to this organism.
Class: Metabolism > Amino acid metabolism

Valine/isoleucine biosynthesis, pyruvate => valine / 2-oxobutanoate => isoleucine (module M00019, complete in this genome):
(1) Pyruvate => (S)-2-Acetolactate. (S)-2-Acetolactate + CO2 <=> 2 Pyruvate (R00226, EC 2.2.1.6). Catalysed by acetolactate synthase I/II/III large subunit: ADJ76_01830; acetolactate synthase I/III small subunit: ADJ76_01835.
(2) (S)-2-Acetolactate <=> 3-Hydroxy-3-methyl-2-oxobutanoic acid (R05071, EC 1.1.1.86). Catalysed by ketol-acid reductoisomerase: ADJ76_01840.
(3) 3-Hydroxy-3-methyl-2-oxobutanoic acid <=> (R)-2,3-Dihydroxy-3-methylbutanoate. (R)-2,3-Dihydroxy-3-methylbutanoate + NADP+ <=> 3-Hydroxy-3-methyl-2-oxobutanoic acid + NADPH + H+ (R04440, EC 1.1.1.86). Catalysed by ketol-acid reductoisomerase: ADJ76_01840.
  Alternative to steps 2-3: (S)-2-Acetolactate => (R)-2,3-Dihydroxy-3-methylbutanoate. (R)-2,3-Dihydroxy-3-methylbutanoate + NADP+ <=> (S)-2-Acetolactate + NADPH + H+ (R04439, EC 1.1.1.86). Catalysed by ketol-acid reductoisomerase: ADJ76_01840.
(4) (R)-2,3-Dihydroxy-3-methylbutanoate => 3-Methyl-2-oxobutanoic acid. (R)-2,3-Dihydroxy-3-methylbutanoate <=> 3-Methyl-2-oxobutanoic acid + H2O (R04441, EC 4.2.1.9). Catalysed by dihydroxy-acid dehydratase: ADJ76_04640.
(5) 3-Methyl-2-oxobutanoic acid => L-Valine. L-Valine + 2-Oxoglutarate <=> 3-Methyl-2-oxobutanoic acid + L-Glutamate (R01214, EC 2.6.1.42). Catalysed by branched-chain amino acid aminotransferase: ADJ76_04665.
(6) New starting compound: 2-Oxobutanoate => (S)-2-Aceto-2-hydroxybutanoate. Pyruvate + 2-Oxobutanoate <=> (S)-2-Aceto-2-hydroxybutanoate + CO2 (R08648, EC 2.2.1.6). Catalysed by acetolactate synthase I/II/III large subunit: ADJ76_01830; acetolactate synthase I/III small subunit: ADJ76_01835.
(7) (S)-2-Aceto-2-hydroxybutanoate <=> (R)-3-Hydroxy-3-methyl-2-oxopentanoate (R05069, EC 1.1.1.86). Catalysed by ketol-acid reductoisomerase: ADJ76_01840.
(8) (R)-3-Hydroxy-3-methyl-2-oxopentanoate <=> (R)-2,3-Dihydroxy-3-methylpentanoate. (R)-2,3-Dihydroxy-3-methylpentanoate + NADP+ <=> (R)-3-Hydroxy-3-methyl-2-oxopentanoate + NADPH + H+ (R05068, EC 1.1.1.86). Catalysed by ketol-acid reductoisomerase: ADJ76_01840.
(9) (R)-2,3-Dihydroxy-3-methylpentanoate => (S)-3-Methyl-2-oxopentanoic acid. (R)-2,3-Dihydroxy-3-methylpentanoate <=> (S)-3-Methyl-2-oxopentanoic acid + H2O (R05070, EC 4.2.1.9). Catalysed by dihydroxy-acid dehydratase: ADJ76_04640.
(10) (S)-3-Methyl-2-oxopentanoic acid => L-Isoleucine. L-Isoleucine + 2-Oxoglutarate <=> (S)-3-Methyl-2-oxopentanoic acid + L-Glutamate (R02199, EC 2.6.1.42). Catalysed by branched-chain amino acid aminotransferase: ADJ76_04665.

Further reactions:
  3-Methyl-2-oxobutanoic acid + Acetyl-CoA => alpha-Isopropylmalate. alpha-Isopropylmalate + CoA <=> Acetyl-CoA + 3-Methyl-2-oxobutanoic acid + H2O (R01213, EC 2.3.3.13). Catalysed by 2-isopropylmalate synthase: ADJ76_04795.
  L-Leucine <=> 4-Methyl-2-oxopentanoate. L-Leucine + 2-Oxoglutarate <=> 4-Methyl-2-oxopentanoate + L-Glutamate (R01090, EC 2.6.1.42). Catalysed by branched-chain amino acid aminotransferase: ADJ76_04665.

Modules complete in this genome:
  Valine/isoleucine biosynthesis, pyruvate => valine / 2-oxobutanoate => isoleucine (M00019)
